Glutathione biosynthesis in Yoonia maricola

Class: Sulfur metabolism. Proteins placed by automatic annotation (unreviewed entries).

Sub-pathway: glutathione from L-cysteine and L-glutamate
Step 2 of 2: glutathione synthase (EC 6.3.2.3). Genes: gshB (BC777_3307, A0A2M8W2Z0)
  gamma-L-glutamyl-L-cysteine + glycine + ATP = glutathione + ADP + phosphate + H(+) [RHEA:13557]
